Protein homeostasis > ubiquitin-proteasome system > 26S proteasome > 19S regulatory particle > non-ATPase components
Solanum tuberosum, MapMan bin assignment (PLAZA 5.0)

Identifier: 19.2.5.2.2
Parent bin: Protein homeostasis > ubiquitin-proteasome system > 26S proteasome > 19S regulatory particle
Child terms with annotated genes: Protein homeostasis > ubiquitin-proteasome system > 26S proteasome > 19S regulatory particle > non-ATPase components > regulatory component RPN1 (1); Protein homeostasis > ubiquitin-proteasome system > 26S proteasome > 19S regulatory particle > non-ATPase components > regulatory component RPN11 (1); Protein homeostasis > ubiquitin-proteasome system > 26S proteasome > 19S regulatory particle > non-ATPase components > regulatory component RPN12 (1); Protein homeostasis > ubiquitin-proteasome system > 26S proteasome > 19S regulatory particle > non-ATPase components > regulatory component RPN2 (2); Protein homeostasis > ubiquitin-proteasome system > 26S proteasome > 19S regulatory particle > non-ATPase components > regulatory component RPN3 (2); Protein homeostasis > ubiquitin-proteasome system > 26S proteasome > 19S regulatory particle > non-ATPase components > regulatory component RPN5 (2); Protein homeostasis > ubiquitin-proteasome system > 26S proteasome > 19S regulatory particle > non-ATPase components > regulatory component RPN6 (1); Protein homeostasis > ubiquitin-proteasome system > 26S proteasome > 19S regulatory particle > non-ATPase components > regulatory component RPN7 (1); Protein homeostasis > ubiquitin-proteasome system > 26S proteasome > 19S regulatory particle > non-ATPase components > regulatory component RPN8 (1); Protein homeostasis > ubiquitin-proteasome system > 26S proteasome > 19S regulatory particle > non-ATPase components > regulatory component RPN9 (2); Protein homeostasis > ubiquitin-proteasome system > 26S proteasome > 19S regulatory particle > non-ATPase components > regulatory component RPN10 (2)

Protein homeostasis > ubiquitin-proteasome system > 26S proteasome > 19S regulatory particle > non-ATPase components > regulatory component RPN1 (1):
LOC102586490

Protein homeostasis > ubiquitin-proteasome system > 26S proteasome > 19S regulatory particle > non-ATPase components > regulatory component RPN11 (1):
- LOC102605209 (26S proteasome non-ATPase regulatory subunit 14 homolog)

Protein homeostasis > ubiquitin-proteasome system > 26S proteasome > 19S regulatory particle > non-ATPase components > regulatory component RPN12 (1):
LOC102603250

Protein homeostasis > ubiquitin-proteasome system > 26S proteasome > 19S regulatory particle > non-ATPase components > regulatory component RPN2 (2):
- LOC102585142 (26S proteasome non-ATPase regulatory subunit 1 homolog A)
- LOC102586542 (26S proteasome non-ATPase regulatory subunit 1 homolog A-like)

Protein homeostasis > ubiquitin-proteasome system > 26S proteasome > 19S regulatory particle > non-ATPase components > regulatory component RPN3 (2):
PGSC0003DMG401006167, PGSC0003DMG402006167

Protein homeostasis > ubiquitin-proteasome system > 26S proteasome > 19S regulatory particle > non-ATPase components > regulatory component RPN5 (2):
- LOC102584724 (26S proteasome non-ATPase regulatory subunit 12 homolog B-like)
- LOC102602759 (26S proteasome non-ATPase regulatory subunit 12 homolog A-like)

Protein homeostasis > ubiquitin-proteasome system > 26S proteasome > 19S regulatory particle > non-ATPase components > regulatory component RPN6 (1):
- LOC102584171 (26S proteasome non-ATPase regulatory subunit 11 homolog)

Protein homeostasis > ubiquitin-proteasome system > 26S proteasome > 19S regulatory particle > non-ATPase components > regulatory component RPN7 (1):
- LOC102600142 (26S proteasome non-ATPase regulatory subunit 6 homolog)

Protein homeostasis > ubiquitin-proteasome system > 26S proteasome > 19S regulatory particle > non-ATPase components > regulatory component RPN8 (1):
PGSC0003DMG400016358

Protein homeostasis > ubiquitin-proteasome system > 26S proteasome > 19S regulatory particle > non-ATPase components > regulatory component RPN9 (2):
LOC102598387, LOC102599949

Protein homeostasis > ubiquitin-proteasome system > 26S proteasome > 19S regulatory particle > non-ATPase components > regulatory component RPN10 (2):
LOC102584699, LOC102594714
